Transport, Outer Membrane Porin in Salipaludibacillus aurantiacus S9
Subsystem of EMBL GEMs Salipaludibacillus aurantiacus S9, a genome-scale metabolic model of Salipaludibacillus aurantiacus S9. It holds 77 reactions and 3 genes.
The model file names no subsystems; reactions are grouped by the subsystem or pathway that their identifiers have in BiGG, VMH, KEGG or MetaCyc, so a group may be only a fragment of its pathway.

- 2',3'-Cyclic AMP [extracellular space] <=> 2',3'-Cyclic AMP [periplasm]. 23cAMP transport via diffusion (extracellular to periplasm), no gene assigned.
- 2',3'-Cyclic CMP [extracellular space] <=> 2',3'-Cyclic CMP [periplasm]. 23cCMP transport via diffusion (extracellular to periplasm), no gene assigned.
- 2',3'-Cyclic GMP [extracellular space] <=> 2',3'-Cyclic GMP [periplasm]. 23cGMP transport via diffusion (extracellular to periplasm), no gene assigned.
- 2',3'-Cyclic UMP [extracellular space] <=> 2',3'-Cyclic UMP [periplasm]. 23cUMP transport via diffusion (extracellular to periplasm), no gene assigned.
- L-alanine-D-glutamate-meso-2,6-diaminoheptanedioate [extracellular space] <=> L-alanine-D-glutamate-meso-2,6-diaminoheptanedioate [periplasm]. LalaDgluMdap (tripeptide) transport via diffusion (extracellular to periplasm), no gene assigned.
- 4-Hydroxy-benzyl alcohol [extracellular space] <=> 4-Hydroxy-benzyl alcohol [periplasm]. 4-hydroxy-benzyl alcohol transport via diffusion (extracellular to periplasm), encoded by WP_093054962.1.
- L-alanine-D-glutamate-meso-2,6-diaminoheptanedioate-D-alanine [extracellular space] <=> L-alanine-D-glutamate-meso-2,6-diaminoheptanedioate-D-alanine [periplasm]. LalaDgluMdapDala (pentapeptide) transport via diffusion (extracellular to periplasm), no gene assigned.
- 5-Dehydro-D-gluconate [extracellular space] <=> 5-Dehydro-D-gluconate [periplasm]. 5-Dehydro-D-gluconate transport via diffusion (extracellular to periplasm), no gene assigned.
- Acetoacetate [extracellular space] <=> Acetoacetate [periplasm]. Acetoacetate transport via diffusion (extracellular to periplasm), no gene assigned.
- Acetate [extracellular space] <=> Acetate [periplasm]. Acetate transport via diffusion (extracellular to periplasm), encoded by WP_093054962.1.
- N-Acetyl-D-glucosamine(anhydrous)N-Acetylmuramic acid [extracellular space] <=> N-Acetyl-D-glucosamine(anhydrous)N-Acetylmuramic acid [periplasm]. GlcNAc-anhMurNAc transport via diffusion (extracellular to periplasm), no gene assigned.
- Arsenite [extracellular space] <=> Arsenite [periplasm]. Arsenite transport via diffusion (extracellular to periplasm), no gene assigned.
- L-Aspartate [extracellular space] <=> L-Aspartate [periplasm]. L-aspartate transport via diffusion (extracellular to periplasm), no gene assigned.
- Butyrate (n-C4:0) [extracellular space] <=> Butyrate (n-C4:0) [periplasm]. Butyrate transport via diffusion (extracellular to periplasm), encoded by WP_093054962.1.
- Calcium [extracellular space] <=> Calcium [periplasm]. Calcium (Ca+2) transport via diffusion (extracellular to periplasm) (EC 3.6.3.8), encoded by WP_093054962.1.
- Cadmium [extracellular space] <=> Cadmium [periplasm]. Cadmium (Cd+2) transport via diffusion (extracellular to periplasm), encoded by WP_093054962.1.
- Choline [extracellular space] <=> Choline [periplasm]. Choline transport via diffusion (extracellular to periplasm), no gene assigned.
- Chloride [extracellular space] <=> Chloride [periplasm]. Chloride (Cl-1) transport via diffusion (extracellular to periplasm), encoded by WP_093054962.1.
- CO2 [extracellular space] <=> CO2 [periplasm]. CO2 transport via diffusion (extracellular to periplasm), encoded by WP_093054962.1.
- Co2+ [extracellular space] <=> Co2+ [periplasm]. Cobalt (Co+2) transport via diffusion (extracellular to periplasm), encoded by WP_093054962.1.
- L-Carnitine [extracellular space] <=> L-Carnitine [periplasm]. L-carnitine transport via diffusion (extracellular to periplasm), no gene assigned.
- Cu2+ [extracellular space] <=> Cu2+ [periplasm]. Copper (Cu+2) transport via diffusion (extracellular to periplasm), encoded by WP_093054962.1.
- Cu+ [extracellular space] <=> Cu+ [periplasm]. Copper (Cu+1) transport via diffusion (extracellular to periplasm), encoded by WP_093054962.1.
- Decanoate (n-C10:0) [extracellular space] <=> Decanoate (n-C10:0) [periplasm]. Decanoate transport via diffusion (extracellular to periplasm), no gene assigned.
- Ethanol [extracellular space] <=> Ethanol [periplasm]. Ethanol transport via diffusion (extracellular to periplasm), encoded by WP_093054962.1.
- Fe2+ [extracellular space] <=> Fe2+ [periplasm]. Iron (II) transport via diffusion (extracellular to periplasm), encoded by WP_093054962.1.
- Fe3+ [extracellular space] <=> Fe3+ [periplasm]. Iron (III) transport via diffusion (extracellular to periplasm), encoded by WP_093054962.1.
- Formate [extracellular space] <=> Formate [periplasm]. Formate transport via diffusion (extracellular to periplasm), encoded by WP_093054962.1.
- Glycerophosphoglycerol [extracellular space] <=> Glycerophosphoglycerol [periplasm]. Glycerophoglycerol transport via diffusion (extracellular to periplasm), no gene assigned.
- D-Galactose [extracellular space] <=> D-Galactose [periplasm]. D-galactose transport via diffusion (extracellular to periplasm), no gene assigned.
- D-Galacturonate [extracellular space] <=> D-Galacturonate [periplasm]. D-galacturonate transport via diffusion (extracellular to periplasm), encoded by WP_093054962.1.
- D-Glucuronate [extracellular space] <=> D-Glucuronate [periplasm]. D-glucuronat transport via diffusion (extracellular to periplasm), encoded by WP_093054962.1.
- Glycolate [extracellular space] <=> Glycolate [periplasm]. Glycolate transport via diffusion (extracellular to periplasm), no gene assigned.
- Glycerol [extracellular space] <=> Glycerol [periplasm]. Glycerol transport via diffusion (extracellular to periplasm), encoded by WP_093054962.1.
- Guanosine [extracellular space] <=> Guanosine [periplasm]. Guanosine transport via diffusion (extracellular to periplasm), no gene assigned.
- H2O [extracellular space] <=> H2O [periplasm]. H2O transport via diffusion (extracellular to periplasm), encoded by WP_093051912.1 or WP_093054962.1 (can also be spontaneous).
- Hydrogen sulfide [extracellular space] <=> Hydrogen sulfide [periplasm]. H2s transport via diffusion (extracellular to periplasm), no gene assigned.
- H2 [extracellular space] <=> H2 [periplasm]. Hydrogen transport via diffusion (extracellular to periplasm), encoded by WP_093054962.1.
- Hg2+ [extracellular space] <=> Hg2+ [periplasm]. Mercury (Hg+2) transport via diffusion (extracellular to periplasm), no gene assigned.
- H+ [extracellular space] <=> H+ [periplasm]. Proton transport via diffusion (extracellular to periplasm), encoded by WP_093054962.1.
- Hypoxanthine [extracellular space] <=> Hypoxanthine [periplasm]. Hypoxanthine transport via diffusion (extracellular to periplasm), encoded by WP_093054962.1.
- L-Isoleucine [extracellular space] <=> L-Isoleucine [periplasm]. L-isoleucine transport via diffusion (extracellular to periplasm), encoded by WP_093054962.1.
- L-alanine-L-glutamate [extracellular space] <=> L-alanine-L-glutamate [periplasm]. L-alanyl-L-glutamate transport via diffusion (extracellular to periplasm), no gene assigned.
- Lactose [extracellular space] <=> Lactose [periplasm]. Lactose transport via diffusion (extracellular to periplasm), no gene assigned.
- L-Leucine [extracellular space] <=> L-Leucine [periplasm]. L-leucine transport via diffusion (extracellular to periplasm), encoded by WP_093054962.1.
- L-Malate [extracellular space] <=> L-Malate [periplasm]. Malate transport via diffusion (extracellular to periplasm), no gene assigned.
- Methanol [extracellular space] <=> Methanol [periplasm]. Methanol transport via diffusion (extracellular to periplasm), encoded by WP_093054962.1.
- Magnesium [extracellular space] <=> Magnesium [periplasm]. Magnesium (Mg+2) transport via diffusion (extracellular to periplasm), encoded by WP_093054962.1.
- Mn2+ [extracellular space] <=> Mn2+ [periplasm]. Manganese (Mn+2) transport via diffusion (extracellular to periplasm), encoded by WP_093054962.1.
- Molybdate [extracellular space] <=> Molybdate [periplasm]. Molybdate transport via diffusion (extracellular to periplasm), encoded by WP_093054962.1.
- Methanesulfonate [extracellular space] <=> Methanesulfonate [periplasm]. Methanesulfonate transport via diffusion (extracellular to periplasm), encoded by WP_093054962.1.
- Sodium [extracellular space] <=> Sodium [periplasm]. Sodium transport via diffusion (extracellular to periplasm), encoded by WP_093054962.1.
- Ammonium [extracellular space] <=> Ammonium [periplasm]. Ammonia transport via diffusion (extracellular to periplasm), encoded by WP_093054962.1 (can also be spontaneous).
- Nickel [extracellular space] <=> Nickel [periplasm]. Nickel transport via diffusion (extracellular to periplasm), encoded by WP_093054962.1.
- Nitrite [extracellular space] <=> Nitrite [periplasm]. Nitrite transport via diffusion (extracellular to periplasm), encoded by WP_093054962.1.
- Nitrate [extracellular space] <=> Nitrate [periplasm]. Nitrate transport via diffusion (extracellular to periplasm), encoded by WP_093054962.1.
- Octanoate (n-C8:0) [extracellular space] <=> Octanoate (n-C8:0) [periplasm]. Octanoate transport via diffusion (extracellular to periplasm), no gene assigned.
- Ornithine [extracellular space] <=> Ornithine [periplasm]. Ornithine transport via diffusion (extracellular to periplasm), no gene assigned.
- Phosphate [extracellular space] <=> Phosphate [periplasm]. Phosphate transport via diffusion (extracellular to periplasm), encoded by WP_093054962.1.
- (R)-Pantothenate [extracellular space] <=> (R)-Pantothenate [periplasm]. Pantothenate transport via diffusion (extracellular to periplasm), no gene assigned.
- Propionate (n-C3:0) [extracellular space] <=> Propionate (n-C3:0) [periplasm]. Propionate transport via diffusion, encoded by WP_093054962.1.
- L-Prolinylglycine [extracellular space] <=> L-Prolinylglycine [periplasm]. L-Prolinylglycine transport via diffusion (extracellular to periplasm), no gene assigned.
- L-Proline [extracellular space] <=> L-Proline [periplasm]. L-proline transport via diffusion (extracellular to periplasm), no gene assigned.
- Putrescine [extracellular space] <=> Putrescine [periplasm]. Putrescine transport via diffusion (extracellular to periplasm), no gene assigned.
- Pyruvate [extracellular space] <=> Pyruvate [periplasm]. Pyruvate transport via diffusion (extracellular to periplasm), encoded by WP_093054962.1.
- L-Serine [extracellular space] <=> L-Serine [periplasm]. L-serine transport via diffusion (extracellular to periplasm), no gene assigned.
- Sulfite [extracellular space] <=> Sulfite [periplasm]. Sulfite transport via diffusion (extracellular to periplasm), encoded by WP_093054962.1.
- Sulfate [extracellular space] <=> Sulfate [periplasm]. Sulfate transport via diffusion (extracellular to periplasm), encoded by WP_093054962.1.
- Sucrose [extracellular space] <=> Sucrose [periplasm]. Sucrose transport transport via diffusion (extracellular to periplasm), no gene assigned.
- Sucrose [periplasm] => Sucrose [cytosol]. Sucrose transport via permease, encoded by WP_093054558.1.
- Sulfoacetate [extracellular space] <=> Sulfoacetate [periplasm]. Sulfoaceate transport via diffusion (extracellular to periplasm), encoded by WP_093054962.1.
- Taurine [extracellular space] <=> Taurine [periplasm]. Taurine transport via diffusion (extracellular to periplasm), encoded by WP_093054962.1.
- Thymidine [extracellular space] <=> Thymidine [periplasm]. Thymidine transport via diffusion (extracellular to periplasm), no gene assigned.
- Thiosulfate [extracellular space] <=> Thiosulfate [periplasm]. Thiosulfate transport via diffusion (extracellular to periplasm), encoded by WP_093054962.1.
- L-Valine [extracellular space] <=> L-Valine [periplasm]. L-valine transport via diffusion (extracellular to periplasm), encoded by WP_093054962.1.
- Xanthosine [extracellular space] <=> Xanthosine [periplasm]. Xanthosine transport via diffusion (extracellular to periplasm), no gene assigned.
- Zinc [extracellular space] <=> Zinc [periplasm]. Zinc (Zn+2) transport via diffusion (extracellular to periplasm), encoded by WP_093054962.1.

Genes: WP_093054962.1, WP_093051912.1, WP_093054558.1